Pathway: Aminoacyl-tRNA biosynthesis - Catalinimonas niigatensis
KEGG pathway cnq00970
Organism: Catalinimonas niigatensis (Prokaryotes > Bacteria > Bacteroidota > Catalinimonas)
Derived from the reference map by orthology, which does not show that the pathway is active here.
Only part of this genome's gene assignments is listed here.
Class: Genetic Information Processing > Translation

Reactions:
  L-Tyrosine => L-Tyrosyl-tRNA(Tyr). ATP + L-Tyrosine + tRNA(Tyr) <=> AMP + Diphosphate + L-Tyrosyl-tRNA(Tyr) (R02918, EC 6.1.1.1). Catalysed by tyrosyl-tRNA synthetase: tyrS (PZB72_02790).
  L-Alanine => L-Alanyl-tRNA. ATP + L-Alanine + tRNA(Ala) <=> AMP + Diphosphate + L-Alanyl-tRNA (R03038, EC 6.1.1.7). Catalysed by alanyl-tRNA synthetase: alaS (PZB72_11355).
  L-Arginine => L-Arginyl-tRNA(Arg). ATP + L-Arginine + tRNA(Arg) <=> AMP + Diphosphate + L-Arginyl-tRNA(Arg) (R03646, EC 6.1.1.19). Catalysed by arginyl-tRNA synthetase: argS (PZB72_14730).
  L-Asparagine => L-Asparaginyl-tRNA(Asn). ATP + L-Asparagine + tRNA(Asn) <=> AMP + Diphosphate + L-Asparaginyl-tRNA(Asn) (R03648, EC 6.1.1.22). Catalysed by asparaginyl-tRNA synthetase: asnS (PZB72_04385).
  L-Asparaginyl-tRNA(Asn) => L-Aspartyl-tRNA(Asn). L-Asparaginyl-tRNA(Asn) + L-Glutamate + Orthophosphate + ADP <=> L-Aspartyl-tRNA(Asn) + L-Glutamine + ATP + H2O (R04212, EC 6.3.5.6). Catalysed by aspartyl-tRNA(Asn)/glutamyl-tRNA(Gln) amidotransferase subunit A: gatA (PZB72_22385); aspartyl-tRNA(Asn)/glutamyl-tRNA(Gln) amidotransferase subunit B: gatB (PZB72_11140); aspartyl-tRNA(Asn)/glutamyl-tRNA(Gln) amidotransferase subunit C: gatC (PZB72_28740).
  L-Cysteine => L-Cysteinyl-tRNA(Cys). ATP + L-Cysteine + tRNA(Cys) <=> AMP + Diphosphate + L-Cysteinyl-tRNA(Cys) (R03650, EC 6.1.1.16). Catalysed by cysteinyl-tRNA synthetase: cysS (PZB72_28225).
  Glutaminyl-tRNA => L-Glutamyl-tRNA(Gln). Glutaminyl-tRNA + L-Glutamate + Orthophosphate + ADP <=> L-Glutamyl-tRNA(Gln) + L-Glutamine + ATP + H2O (R03905, EC 6.3.5.7). Catalysed by aspartyl-tRNA(Asn)/glutamyl-tRNA(Gln) amidotransferase subunit A: gatA; aspartyl-tRNA(Asn)/glutamyl-tRNA(Gln) amidotransferase subunit B: gatB; aspartyl-tRNA(Asn)/glutamyl-tRNA(Gln) amidotransferase subunit C: gatC.
  Glycine => Glycyl-tRNA(Gly). ATP + Glycine + tRNA(Gly) <=> AMP + Diphosphate + Glycyl-tRNA(Gly) (R03654, EC 6.1.1.14). Catalysed by glycyl-tRNA synthetase: PZB72_18110.
  L-Histidine => L-Histidyl-tRNA(His). ATP + L-Histidine + tRNA(His) <=> AMP + Diphosphate + L-Histidyl-tRNA(His) (R03655, EC 6.1.1.21). Catalysed by histidyl-tRNA synthetase: hisS (PZB72_07070).
  L-Isoleucine => L-Isoleucyl-tRNA(Ile). ATP + L-Isoleucine + tRNA(Ile) <=> AMP + Diphosphate + L-Isoleucyl-tRNA(Ile) (R03656, EC 6.1.1.5). Catalysed by isoleucyl-tRNA synthetase: ileS (PZB72_18095).
  L-Lysine => L-Lysyl-tRNA. ATP + L-Lysine + tRNA(Lys) <=> AMP + Diphosphate + L-Lysyl-tRNA (R03658, EC 6.1.1.6). Catalysed by lysyl-tRNA synthetase, class II: lysS (PZB72_01380).
  L-Methionine => L-Methionyl-tRNA. ATP + L-Methionine + tRNA(Met) <=> AMP + Diphosphate + L-Methionyl-tRNA (R03659, EC 6.1.1.10). Catalysed by methionyl-tRNA synthetase: metG (PZB72_28280).
  L-Methionyl-tRNA + 10-Formyltetrahydrofolate <=> Tetrahydrofolate + N-Formylmethionyl-tRNA (R03940, EC 2.1.2.9). Catalysed by methionyl-tRNA formyltransferase: fmt (PZB72_16385).
  L-Phenylalanine => L-Phenylalanyl-tRNA(Phe). ATP + L-Phenylalanine + tRNA(Phe) <=> AMP + Diphosphate + L-Phenylalanyl-tRNA(Phe) (R03660, EC 6.1.1.20). Catalysed by phenylalanyl-tRNA synthetase alpha chain: pheS (PZB72_01350); phenylalanyl-tRNA synthetase beta chain: pheT (PZB72_16550).
  L-Proline => L-Prolyl-tRNA(Pro). ATP + L-Proline + tRNA(Pro) <=> AMP + Diphosphate + L-Prolyl-tRNA(Pro) (R03661, EC 6.1.1.15). Catalysed by prolyl-tRNA synthetase: proS (PZB72_20325).
  L-Serine => L-Seryl-tRNA(Ser). ATP + L-Serine + tRNA(Ser) <=> AMP + Diphosphate + L-Seryl-tRNA(Ser) (R03662, EC 6.1.1.11). Catalysed by seryl-tRNA synthetase: serS (PZB72_16340).
  L-Threonine => L-Threonyl-tRNA(Thr). ATP + L-Threonine + tRNA(Thr) <=> AMP + Diphosphate + L-Threonyl-tRNA(Thr) (R03663, EC 6.1.1.3). Catalysed by threonyl-tRNA synthetase: thrS (PZB72_02920).
  L-Tryptophan => L-Tryptophanyl-tRNA(Trp). ATP + L-Tryptophan + tRNA(Trp) <=> AMP + Diphosphate + L-Tryptophanyl-tRNA(Trp) (R03664, EC 6.1.1.2). Catalysed by tryptophanyl-tRNA synthetase: trpS (PZB72_11945).
  L-Valine => L-Valyl-tRNA(Val). ATP + L-Valine + tRNA(Val) <=> AMP + Diphosphate + L-Valyl-tRNA(Val) (R03665, EC 6.1.1.9). Catalysed by valyl-tRNA synthetase: PZB72_20375.
  L-Aspartate => L-Aspartyl-tRNA(Asp). tRNA(Asp) + L-Aspartate + ATP <=> L-Aspartyl-tRNA(Asp) + Diphosphate + AMP (R05577, EC 6.1.1.12). Catalysed by aspartyl-tRNA synthetase: aspS (PZB72_12545).
  L-Glutamate => L-Glutamyl-tRNA(Glu). tRNA(Glu) + L-Glutamate + ATP <=> L-Glutamyl-tRNA(Glu) + Diphosphate + AMP (R05578, EC 6.1.1.17). Catalysed by glutamyl-tRNA synthetase: gltX (PZB72_16145).
  L-Serine => L-Seryl-tRNA(Sec). ATP + L-Serine + tRNA(Sec) <=> AMP + Diphosphate + L-Seryl-tRNA(Sec) (R08218, EC 6.1.1.11). Catalysed by seryl-tRNA synthetase: serS.

Other genes on the map:
  PZB72_09050: tRNA-Trp [K14235]
